Organism: Arabidopsis thaliana
Source: PlantRegMap

Targets from ChIP-seq or literature (1):
CUC1

Regulon: DRNL targets
Transcription factor gene: AT1G24590
